# RNA degradation - Jeotgalibaca arthritidis
KEGG pathway jar03018
Organism: Jeotgalibaca arthritidis (Prokaryotes > Bacteria > Bacilli > Jeotgalibaca)
The steps and any description are KEGG's general ones. This genome's genes are matched to them by orthology.
Class: Genetic Information Processing > Folding, sorting and degradation

Genes:
  eno (G7057_00415): phosphopyruvate hydratase [K01689; EC 4.2.1.11]
  pnp (G7057_09790): polyribonucleotide nucleotidyltransferase [K00962; EC 2.7.7.8]
  rnr (G7057_00385): ribonuclease R [K12573; EC 3.1.13.1]
  G7057_00235: DEAD/DEAH box helicase [K05592; EC 5.6.2.7]
  G7057_04280: DEAD/DEAH box helicase [K05592; EC 5.6.2.7]
  G7057_08005: DEAD/DEAH box helicase [K05592; EC 5.6.2.7]
  recQ (G7057_00980): DNA helicase RecQ [K03654; EC 5.6.2.4]
  G7057_10435: ATP-dependent DNA helicase RecQ [K03654; EC 5.6.2.4]
  G7057_04330: transcription termination factor Rho [K03628]
  rny (G7057_10300): ribonuclease Y [K18682; EC 3.1.-.-]
  G7057_09655: ribonuclease J [K12574; EC 3.1.-.-]
  G7057_09800: ribonuclease J [K12574; EC 3.1.-.-]
  pfkA (G7057_10355): 6-phosphofructokinase [K00850; EC 2.7.1.11]
  dnaK (G7057_10595): molecular chaperone DnaK [K04043]
  groL (G7057_06965): chaperonin GroEL [K04077; EC 5.6.1.7]
  G7057_01590: RNA degradosome polyphosphate kinase [K00937; EC 2.7.4.1]
